# Fructose and mannose metabolism - Methanohalobium evestigatum
KEGG pathway mev00051
Organism: Methanohalobium evestigatum (Prokaryotes > Archaea > Methanobacteriota > Methanohalobium)
Genes are placed on KEGG's reference pathway by orthology. The organism may not use every step.
Class: Metabolism > Carbohydrate metabolism

GDP-Man biosynthesis, Fru-6P => GDP-Man (module M01000, complete in this genome):
Step 1: D-Fructose 6-phosphate <=> D-Mannose 6-phosphate. D-Mannose 6-phosphate <=> D-Fructose 6-phosphate (R00772, EC 5.3.1.8). Catalysed by mannose-1-phosphate guanylyltransferase / mannose-6-phosphate isomerase: Metev_1237.
Step 2: D-Mannose 6-phosphate <=> D-Mannose 1-phosphate (R01818, EC 5.4.2.8). Catalysed by phosphomannomutase / phosphoglucomutase: Metev_0128.
Step 3: D-Mannose 1-phosphate => GDP-mannose. GTP + D-Mannose 1-phosphate <=> Diphosphate + GDP-mannose (R00885, EC 2.7.7.13). Catalysed by mannose-1-phosphate guanylyltransferase: Metev_1379; mannose-1-phosphate guanylyltransferase / mannose-6-phosphate isomerase: Metev_1237.

Further reactions:
- D-Fructose 1,6-bisphosphate => D-Fructose 6-phosphate. D-Fructose 1,6-bisphosphate + H2O <=> D-Fructose 6-phosphate + Orthophosphate (R00762, EC 3.1.3.11). Catalysed by fructose 1,6-bisphosphate aldolase/phosphatase: Metev_0285; fructose-1,6-bisphosphatase II: Metev_1930.
- D-Fructose 1,6-bisphosphate <=> D-Glyceraldehyde 3-phosphate. D-Fructose 1,6-bisphosphate <=> Glycerone phosphate + D-Glyceraldehyde 3-phosphate (R01068, EC 4.1.2.13). Catalysed by fructose 1,6-bisphosphate aldolase/phosphatase: Metev_0285; fructose-bisphosphate aldolase, class II: Metev_0116; fructose-bisphosphate aldolase / 2-amino-3,7-dideoxy-D-threo-hept-6-ulosonate synthase: Metev_1714, Metev_1692.
- D-Glyceraldehyde 3-phosphate <=> Glycerone phosphate (R01015, EC 5.3.1.1). Catalysed by triosephosphate isomerase (TIM): Metev_1697.
- D-Fructose 1-phosphate <=> Glycerone phosphate + D-Glyceraldehyde (R02568, EC 4.1.2.13). Catalysed by fructose 1,6-bisphosphate aldolase/phosphatase: Metev_0285; fructose-bisphosphate aldolase, class II: Metev_0116; fructose-bisphosphate aldolase / 2-amino-3,7-dideoxy-D-threo-hept-6-ulosonate synthase: Metev_1714, Metev_1692.
- 2-(alpha-D-Mannosyl)-3-phosphoglycerate => 2-O-(alpha-D-Mannosyl)-D-glycerate. 2-(alpha-D-Mannosyl)-3-phosphoglycerate + H2O <=> 2-O-(alpha-D-Mannosyl)-D-glycerate + Orthophosphate (R05790, EC 3.1.3.70). Catalysed by mannosyl-3-phosphoglycerate phosphatase: Metev_0139.
- L-Fuculose 1-phosphate => (S)-Lactaldehyde + Glycerone phosphate. L-Fuculose 1-phosphate <=> Glycerone phosphate + (S)-Lactaldehyde (R02262, EC 4.1.2.17). Catalysed by L-fuculose-phosphate aldolase: Metev_2062.

Modules complete in this genome:
- GDP-Man biosynthesis, Fru-6P => GDP-Man (M01000)
